Sesquiterpenoid and triterpenoid biosynthesis - Paraburkholderia aromaticivorans
KEGG pathway parb00909
Organism: Paraburkholderia aromaticivorans (Prokaryotes > Bacteria > Betaproteobacteria > Paraburkholderia)
Derived from the reference map by orthology, which does not show that the pathway is active here.
Class: Metabolism > Metabolism of terpenoids and polyketides

Sesquiterpenoids (C15 terpenoids) are a group of terpenoids consisting of three isoprene units. They are derive from farnesyl diphosphate (FPP) and can be cyclized to produce various skeletal structures. Sesquiterpenoid biosynthesis begins with the loss of diphosphate from FPP under the action of sesquiterpene synthesis enzymes, generating an allylic cation that is highly susceptible to intramolecular attacks. Cyclization of the farnesyl cation may take place onto either of the remaining double bonds with the result that 6-, 10-, or 11-membered rings may be formed. Many sesquiterpenoids have been isolated from plants, fungi, marine organisms, and Streptomyces species. This map shows a few examples of acyclic and cyclic sesquiterpenoids.

Reactions
- trans,trans-Farnesyl diphosphate => Presqualene diphosphate. 2 trans,trans-Farnesyl diphosphate <=> Diphosphate + Presqualene diphosphate (R00702, EC 2.5.1.21). Catalysed by farnesyl-diphosphate farnesyltransferase: CJU94_27110.
- Presqualene diphosphate => Squalene. Presqualene diphosphate + NADPH + H+ <=> Diphosphate + Squalene + NADP+ (R02872, EC 2.5.1.21). Catalysed by farnesyl-diphosphate farnesyltransferase: CJU94_27110.
- Squalene <=> Diploptene (R07322, EC 5.4.99.17). Catalysed by squalene-hopene/tetraprenyl-beta-curcumene cyclase: shc (CJU94_28535).
- Squalene => Diplopterol. Squalene + H2O <=> Diplopterol (R07323, EC 4.2.1.129). Catalysed by squalene-hopene/tetraprenyl-beta-curcumene cyclase: shc.
